Fatty acid elongation - Actinidia eriantha (wild kiwifruit)
KEGG pathway aew00062
Organism: Actinidia eriantha (wild kiwifruit) (Eukaryotes > Plants > Eudicots > Actinidiaceae)
Derived from the reference map by orthology, which does not show that the pathway is active here.
Class: Metabolism > Lipid metabolism

Reactions
trans-2,3-Dehydroacyl-CoA => Acyl-CoA. Acyl-CoA + NADP+ <=> trans-2,3-Dehydroacyl-CoA + NADPH + H+ (R07162, EC 1.3.1.38). Catalysed by mitochondrial enoyl-[acyl-carrier protein] reductase / trans-2-enoyl-CoA reductase: 130791595.
trans-Hex-2-enoyl-CoA => Hexanoyl-CoA. trans-Hex-2-enoyl-CoA + NADPH + H+ <=> Hexanoyl-CoA + NADP+ (R06985, EC 1.3.1.38). Catalysed by mitochondrial enoyl-[acyl-carrier protein] reductase / trans-2-enoyl-CoA reductase: 130791595.
trans-Oct-2-enoyl-CoA => Octanoyl-CoA. Octanoyl-CoA + NADP+ <=> trans-Oct-2-enoyl-CoA + NADPH + H+ (R03776, EC 1.3.1.38). Catalysed by mitochondrial enoyl-[acyl-carrier protein] reductase / trans-2-enoyl-CoA reductase: 130791595.
trans-Dec-2-enoyl-CoA => Decanoyl-CoA. Decanoyl-CoA + NADP+ <=> trans-Dec-2-enoyl-CoA + NADPH + H+ (R04753, EC 1.3.1.38). Catalysed by mitochondrial enoyl-[acyl-carrier protein] reductase / trans-2-enoyl-CoA reductase: 130791595.
2-trans-Dodecenoyl-CoA => Lauroyl-CoA. Lauroyl-CoA + NADP+ <=> 2-trans-Dodecenoyl-CoA + NADPH + H+ (R03856, EC 1.3.1.38). Catalysed by mitochondrial enoyl-[acyl-carrier protein] reductase / trans-2-enoyl-CoA reductase: 130791595.
trans-Tetradec-2-enoyl-CoA => Tetradecanoyl-CoA. Tetradecanoyl-CoA + NADP+ <=> trans-Tetradec-2-enoyl-CoA + NADPH + H+ (R03989, EC 1.3.1.38). Catalysed by mitochondrial enoyl-[acyl-carrier protein] reductase / trans-2-enoyl-CoA reductase: 130791595.
trans-Hexadec-2-enoyl-CoA => Palmitoyl-CoA. Palmitoyl-CoA + NADP+ <=> trans-Hexadec-2-enoyl-CoA + NADPH + H+ (R01278, EC 1.3.1.38). Catalysed by mitochondrial enoyl-[acyl-carrier protein] reductase / trans-2-enoyl-CoA reductase: 130791595.
Palmitoyl-CoA => Hexadecanoic acid. Palmitoyl-CoA + H2O <=> CoA + Hexadecanoic acid (R01274, EC 3.1.2.2, 3.1.2.22). Catalysed by acyl-coenzyme A thioesterase 1/2/4: 130781358, 130781373; palmitoyl-protein thioesterase: 130752335, 130765259, 130765260, 130766020, 130766021, 130781728, 130794446, 130795734.
Malonyl-CoA + Very-long-chain acyl-CoA => Very-long-chain 3-oxoacyl-CoA. Very-long-chain acyl-CoA + Malonyl-CoA <=> Very-long-chain 3-oxoacyl-CoA + CO2 + CoA (R10825, EC 2.3.1.199). Catalysed by 3-ketoacyl-CoA synthase: 130752590, 130753392, KCS1 (130753925), 130756125, 130756434, 130761913, 130763587, 130763682, 130765413, 130765624, 130766472, 130768657, 130770060, 130771458, 130774066, 130775625, KCS7 (130778626), 130779868, 130781863, 130782374, 130785659, 130786847, 130787109, 130788074, 130788349, 130788560, 130790517.
Very-long-chain 3-oxoacyl-CoA => Very-long-chain (3R)-3-hydroxyacyl-CoA. Very-long-chain (3R)-3-hydroxyacyl-CoA + NADP+ <=> Very-long-chain 3-oxoacyl-CoA + NADPH + H+ (R10826, EC 1.1.1.330). Catalysed by 17beta-estradiol 17-dehydrogenase / very-long-chain 3-oxoacyl-CoA reductase: 130768532, 130771703, 130773005, 130776905, 130780960, 130790680.
Very-long-chain (3R)-3-hydroxyacyl-CoA => Very-long-chain trans-2,3-dehydroacyl-CoA. Very-long-chain (3R)-3-hydroxyacyl-CoA <=> Very-long-chain trans-2,3-dehydroacyl-CoA + H2O (R10827, EC 4.2.1.134). Catalysed by very-long-chain (3R)-3-hydroxyacyl-CoA dehydratase: 130769930, 130784225, 130785210.
Very-long-chain trans-2,3-dehydroacyl-CoA => Long-chain acyl-CoA. Very-long-chain acyl-CoA + NADP+ <=> Very-long-chain trans-2,3-dehydroacyl-CoA + NADPH + H+ (R10828, EC 1.3.1.93). Catalysed by very-long-chain enoyl-CoA reductase: 130763428, 130770786, 130773520.
Long-chain acyl-CoA => Long-chain fatty acid. Long-chain acyl-CoA + H2O <=> Long-chain fatty acid + CoA (R09450, EC 3.1.2.2). Catalysed by acyl-coenzyme A thioesterase 1/2/4: 130781358, 130781373.

Modules complete in this genome
Fatty acid elongation in endoplasmic reticulum (M00415)
